Pathway: Biotin metabolism - Methylococcus mesophilus
KEGG pathway mmeo00780
Organism: Methylococcus mesophilus (Prokaryotes > Bacteria > other Gammaproteobacteria > Methylococcus)
The steps and any description are KEGG's general ones. This genome's genes are matched to them by orthology.
Class: Metabolism > Metabolism of cofactors and vitamins

Biotin (vitamin H or vitamin B7) is the essential cofactor of biotin-dependent carboxylases, such as pyruvate carboxylase and acetyl-CoA carboxylase. Mammals cannot synthesize biotin, while in bacteria, fungi, and plants it is synthesized from pimelate thioester through different pathways. In E. coli and many organisms, pimelate thioester is derived from malonyl-ACP. The pathway starts with the methylation to malonyl-ACP methyl ester, followed by the fatty acid chain elongation cycle to form pimeloyl-ACP methyl ester, which is then demethylated to form pimeloyl-ACP. Pimeloyl-ACP is converted to biotin through the final four steps in the biotin bicyclic ring assembly, which are conserved among biotin-producing organisms. In B. subtilis, biotin is derived from pimeloyl-ACP formed by oxidative cleavage of long-chain acyl-ACPs. Some bacteria synthesize biotin from pimeloyl-CoA derived from pimelate. Biotin is covalently attached to biotin-dependent carboxylase by biotin protein ligase, also known as holocarboxylase synthase in mammals, to form an active holocarboxylase. After degradation of the biotinylated carboxylase into biocytin, it is further degraded by biotinidase to release free biotin, which is recycled in holocarboxylase synthesis. Biotin is catabolized by beta-oxidation of the valeric acid side chain or oxidation of sulfur in the heterocyclic ring.

## Pimeloyl-ACP biosynthesis, BioC-BioH pathway, malonyl-ACP => pimeloyl-ACP (module M00572, complete in this genome)
(1) Malonyl-[acyl-carrier protein] => Malonyl-[acp] methyl ester. S-Adenosyl-L-methionine + Malonyl-[acyl-carrier protein] <=> S-Adenosyl-L-homocysteine + Malonyl-[acp] methyl ester (R09543, EC 2.1.1.197). Catalysed by malonyl-CoA O-methyltransferase: bioC (OOT43_18550).
(2) Malonyl-[acp] methyl ester => 3-Ketoglutaryl-[acp] methyl ester. Malonyl-[acp] methyl ester + Malonyl-[acyl-carrier protein] <=> 3-Ketoglutaryl-[acp] methyl ester + CO2 + Acyl-carrier protein (R10115, EC 2.3.1.179, 2.3.1.41). Catalysed by 3-oxoacyl-[acyl-carrier-protein] synthase I: OOT43_05035, fabB (OOT43_13940); 3-oxoacyl-[acyl-carrier-protein] synthase II: fabF (OOT43_05605), fabF (OOT43_09450).
(3) 3-Ketoglutaryl-[acp] methyl ester => 3-Hydroxyglutaryl-[acp] methyl ester. 3-Ketoglutaryl-[acp] methyl ester + NADPH + H+ <=> 3-Hydroxyglutaryl-[acp] methyl ester + NADP+ (R10116, EC 1.1.1.100). Catalysed by 3-oxoacyl-[acyl-carrier protein] reductase: fabG (OOT43_05020), fabG (OOT43_05615).
(4) 3-Hydroxyglutaryl-[acp] methyl ester => Enoylglutaryl-[acp] methyl ester. 3-Hydroxyglutaryl-[acp] methyl ester <=> Enoylglutaryl-[acp] methyl ester + H2O (R10117, EC 4.2.1.59). Catalysed by 3-hydroxyacyl-[acyl-carrier-protein] dehydratase: fabZ (OOT43_07920).
(5) Enoylglutaryl-[acp] methyl ester => Glutaryl-[acp] methyl ester. Enoylglutaryl-[acp] methyl ester + NADPH + H+ <=> Glutaryl-[acp] methyl ester + NADP+ (R10118, EC 1.3.1.10). Catalysed by enoyl-[acyl-carrier protein] reductase I: OOT43_03620.
(6) Glutaryl-[acp] methyl ester => 3-Ketopimeloyl-[acp] methyl ester. Glutaryl-[acp] methyl ester + Malonyl-[acyl-carrier protein] <=> 3-Ketopimeloyl-[acp] methyl ester + CO2 + Acyl-carrier protein (R10119, EC 2.3.1.179, 2.3.1.41). Catalysed by 3-oxoacyl-[acyl-carrier-protein] synthase I: OOT43_05035, fabB; 3-oxoacyl-[acyl-carrier-protein] synthase II: fabF.
(7) 3-Ketopimeloyl-[acp] methyl ester => 3-Hydroxypimeloyl-[acp] methyl ester. 3-Ketopimeloyl-[acp] methyl ester + NADPH + H+ <=> 3-Hydroxypimeloyl-[acp] methyl ester + NADP+ (R10120, EC 1.1.1.100). Catalysed by 3-oxoacyl-[acyl-carrier protein] reductase: fabG.
(8) 3-Hydroxypimeloyl-[acp] methyl ester => Enoylpimeloyl-[acp] methyl ester. 3-Hydroxypimeloyl-[acp] methyl ester <=> Enoylpimeloyl-[acp] methyl ester + H2O (R10121, EC 4.2.1.59). Catalysed by 3-hydroxyacyl-[acyl-carrier-protein] dehydratase: fabZ.
(9) Enoylpimeloyl-[acp] methyl ester => Pimeloyl-[acyl-carrier protein] methyl ester. Enoylpimeloyl-[acp] methyl ester + NADPH + H+ <=> Pimeloyl-[acyl-carrier protein] methyl ester + NADP+ (R10122, EC 1.3.1.10). Catalysed by enoyl-[acyl-carrier protein] reductase I: OOT43_03620.
(10) Pimeloyl-[acyl-carrier protein] methyl ester => Pimeloyl-[acyl-carrier protein]. Pimeloyl-[acyl-carrier protein] methyl ester + H2O <=> Pimeloyl-[acyl-carrier protein] + Methanol (R09725, EC 3.1.1.85). Catalysed by pimeloyl-[acyl-carrier protein] methyl ester esterase: bioH (OOT43_18545).

## Biotin biosynthesis, pimeloyl-ACP/CoA => biotin (module M00123, complete in this genome)
(1) Pimeloyl-[acyl-carrier protein] => 8-Amino-7-oxononanoate. Pimeloyl-[acyl-carrier protein] + L-Alanine <=> 8-Amino-7-oxononanoate + Acyl-carrier protein + CO2 (R10124, EC 2.3.1.47). Catalysed by 8-amino-7-oxononanoate synthase: bioF (OOT43_18540).
(2) New starting compound: Pimeloyl-CoA => 8-Amino-7-oxononanoate. Pimeloyl-CoA + L-Alanine <=> 8-Amino-7-oxononanoate + CoA + CO2 (R03210, EC 2.3.1.47). Catalysed by 8-amino-7-oxononanoate synthase: bioF.
(3) 8-Amino-7-oxononanoate => 7,8-Diaminononanoate. S-Adenosyl-L-methionine + 8-Amino-7-oxononanoate <=> S-Adenosyl-4-methylthio-2-oxobutanoate + 7,8-Diaminononanoate (R03231, EC 2.6.1.62). Catalysed by adenosylmethionine---8-amino-7-oxononanoate aminotransferase: OOT43_12660.
(4) 7,8-Diaminononanoate => Dethiobiotin. ATP + 7,8-Diaminononanoate + CO2 <=> ADP + Orthophosphate + Dethiobiotin (R03182, EC 6.3.3.3). Catalysed by dethiobiotin synthetase: bioD (OOT43_18555).
(5) Dethiobiotin => Biotin. Dethiobiotin + Sulfur donor + 2 S-Adenosyl-L-methionine + 2 e- + 2 H+ <=> Biotin + 2 L-Methionine + 2 5'-Deoxyadenosine (R01078, EC 2.8.1.6). Catalysed by biotin synthase: bioB (OOT43_18535).

## Further reactions
* 8-Amino-7-(carboxyamino)nonanoate => Dethiobiotin. 8-Amino-7-(carboxyamino)nonanoate + ATP <=> Dethiobiotin + ADP + Orthophosphate (R12934, EC 6.3.3.3). Catalysed by dethiobiotin synthetase: bioD.
* Biotin => Biotinyl-5'-AMP. ATP + Biotin <=> Diphosphate + Biotinyl-5'-AMP (R01074, EC 6.3.4.15). Catalysed by BirA family transcriptional regulator, biotin operon repressor / biotin---[acetyl-CoA-carboxylase] ligase: OOT43_00570.
* Biotinyl-5'-AMP => Holo-[carboxylase]. Biotinyl-5'-AMP + Apo-[carboxylase] <=> AMP + Holo-[carboxylase] (R05145, EC 6.3.4.15). Catalysed by BirA family transcriptional regulator, biotin operon repressor / biotin---[acetyl-CoA-carboxylase] ligase: OOT43_00570.

## Modules complete in this genome
* Biotin biosynthesis, pimeloyl-ACP/CoA => biotin (M00123)
* Pimeloyl-ACP biosynthesis, BioC-BioH pathway, malonyl-ACP => pimeloyl-ACP (M00572)
